23S rRNA modification in Pikeienuella piscinae RR4-56

Genome GCF_011044155.1 (Alphaproteobacteria); 5 of 12 orthologous groups present.

- RlmE, 23S rRNA U2552 (ribose-2'-O)-methylase RlmE/FtsJ (COG0293; EC 2.1.1.166): G5B40_RS00885 (WP_165093865.1, 241 aa)
  uridine(2552) in 23S rRNA + S-adenosyl-L-methionine = 2'-O-methyluridine(2552) in 23S rRNA + S-adenosyl-L-homocysteine + H(+)
- RlmH, 23S rRNA pseudoU1915 N3-methylase RlmH (COG1576; EC 2.1.1.177): G5B40_RS13330 (WP_165099491.1, 153 aa)
  pseudouridine(1915) in 23S rRNA + S-adenosyl-L-methionine = N(3)-methylpseudouridine(1915) in 23S rRNA + S-adenosyl-L-homocysteine + H(+)
- RlmK, 23S rRNA G2069 N7-methylase RlmK or C1962 C5-methylase RlmI (COG1092; EC 2.1.1.264): G5B40_RS00375 (WP_165093644.1, 349 aa)
  guanosine(2069) in 23S rRNA + S-adenosyl-L-methionine = N(2)-methylguanosine(2069) in 23S rRNA + S-adenosyl-L-homocysteine + H(+)
- RlmN, 23S rRNA A2503 and tRNA A37 adenine C2-methylase RlmN (COG0820; EC 2.1.1.192): G5B40_RS13935 (WP_165099749.1, 398 aa)
  (1) adenosine(2503) in 23S rRNA + 2 reduced [2Fe-2S]-[ferredoxin] + 2 S-adenosyl-L-methionine = 2-methyladenosine(2503) in 23S rRNA + 5'-deoxyadenosine + L-methionine + 2 oxidized [2Fe-2S]-[ferredoxin] + S-adenosyl-L-homocysteine. (2) adenosine(37) in tRNA + 2 reduced [2Fe-2S]-[ferredoxin] + 2 S-adenosyl-L-methionine = 2-methyladenosine(37) in tRNA + 5'-deoxyadenosine + L-methionine + 2 oxidized [2Fe-2S]-[ferredoxin] + S-adenosyl-L-homocysteine
- RluA, 23S rRNA- or tRNA-specific pseudouridine synthase RluA (COG0564; EC 5.4.99.28;EC 5.4.99.29): G5B40_RS16805 (WP_165100979.1, 218 aa), G5B40_RS16860 (WP_165101012.1, 336 aa), G5B40_RS20440 (WP_165102837.1, 346 aa)
  uridine(32) in tRNA = pseudouridine(32) in tRNA; uridine(746) in 23S rRNA = pseudouridine(746) in 23S rRNA
Not found in this genome: RlmF (COG3129), RlmJ (COG2961), RlmL (COG0116), RlmM (COG2933), RlhA (COG0826), MrnC (COG1939), YhaM (COG3481)
